Formation of the Editosome

Organism: Canis familiaris
Source: Reactome R-CFA-75094

Inferred computationally, by protein orthology, from the curated human pathway; names of forms and residue numbers follow that pathway's proteins.

Part of: mRNA Editing: C to U Conversion

Steps in order:

(1) Binding of A1CF to stem-looped RNA
Reaction: A1CF + Stem-looped mRNA → Stem-looped mRNA:ACF complex
Takes place in: nucleoplasm
Where:
  Stem-looped mRNA:ACF complex = complex of A1CF, Stem-looped mRNA
PMID: 15659357
Next: step 2

(2) Binding of APOBEC-1 to form editosome
Reaction: Stem-looped mRNA:ACF complex + APOBEC1(APOBEC2,3A,3B,3C,3H,4) → Editosome for C to U editing
Takes place in: nucleoplasm
Where:
  APOBEC1(APOBEC2,3A,3B,3C,3H,4) = any of APOBEC1(1-236), APOBEC2, APOBEC3Z1, APOBEC3Z3, APOBEC4
  Editosome for C to U editing = complex of Stem-looped mRNA:ACF complex, APOBEC1(APOBEC2,3A,3B,3C,3H,4)
PMID: 15659357
Leads on, in another pathway, to: C4 deamination of cytidine (in mRNA Editing: C to U Conversion)

Participating genes (6): A1CF, APOBEC1, APOBEC2, APOBEC3Z1, APOBEC3Z3, APOBEC4